Pathway: beta-Alanine metabolism - Nonlabens tegetincola
KEGG pathway nsd00410
Organism: Nonlabens tegetincola (Prokaryotes > Bacteria > Bacteroidota > Nonlabens)
Projected from a reference pathway through KEGG orthologs, so not all of it need apply to this organism.
Only part of this genome's gene assignments is listed here.
Class: Metabolism > Metabolism of other amino acids

Reactions
beta-Alanine => Pantothenate. ATP + (R)-Pantoate + beta-Alanine <=> AMP + Diphosphate + Pantothenate (R02473, EC 6.3.2.1). Catalysed by pantoate--beta-alanine ligase: BST91_11900.
L-Aspartate => beta-Alanine. L-Aspartate <=> beta-Alanine + CO2 (R00489, EC 4.1.1.11). Catalysed by aspartate 1-decarboxylase: BST91_11905; tyrosine decarboxylase / aspartate 1-decarboxylase: BST91_07530.
3-Aminopropanal => beta-Alanine. 3-Aminopropanal + NAD+ + H2O <=> beta-Alanine + NADH + H+ (R00904, EC 1.2.1.3). Catalysed by aldehyde dehydrogenase (NAD+): BST91_01100, BST91_05415.
4-Aminobutyraldehyde => 4-Aminobutanoate. 4-Aminobutyraldehyde + NAD+ + H2O <=> 4-Aminobutanoate + NADH + H+ (R02549, EC 1.2.1.3). Catalysed by aldehyde dehydrogenase (NAD+): BST91_01100, BST91_05415.
